Multi-process regulation > SnRK1-kinase regulatory system > SnRK1 protein kinase complex > catalytic subunit alpha
Cucumis sativus, MapMan bin assignment (MapMan store resource 536)

Identifier: 27.3.1.1
Parent bin: Multi-process regulation > SnRK1-kinase regulatory system > SnRK1 protein kinase complex

Genes assigned to this bin (2):
- csav3_6g006250
- csav3_5g014200
